Organism: Capra hircus. Proteins placed by automatic annotation (unreviewed entries).

Member: ceramide glucosyltransferase (EC 2.4.1.80). Genes: UGCG (A0A452G365)
  an N-acylsphing-4-enine + UDP-alpha-D-glucose = a beta-D-glucosyl-(1<->1')-N-acylsphing-4-enine + UDP + H(+) [RHEA:12088]
  UDP-alpha-D-xylose + an N-acylsphing-4-enine = a beta-D-xylosyl-(1<->1')-N-acylsphing-4-enine + UDP + H(+) [RHEA:70243]
  N-(9Z-octadecenoyl)-sphing-4-enine + UDP-alpha-D-xylose = beta-D-xylosyl-(1<->1')-N-(9Z-octadecenoyl)-sphing-4-enine + UDP + H(+) [RHEA:70247]
Member: sphingomyelin phosphodiesterase (EC 3.1.4.12). Genes: SMPD3 (A0A452FC42)
  a sphingomyelin + H2O = phosphocholine + an N-acylsphing-4-enine + H(+) [RHEA:19253]
  an N-(acyl)-sphingosylphosphocholine + H2O = an N-acyl-sphingoid base + phosphocholine + H(+) [RHEA:45300]
  1-hexadecanoyl-sn-glycero-3-phosphocholine + H2O = 1-hexadecanoyl-sn-glycerol + phosphocholine + H(+) [RHEA:41119]
  1-O-octadecyl-sn-glycero-3-phosphocholine + H2O = 1-O-octadecyl-sn-glycerol + phosphocholine + H(+) [RHEA:39923]
  a sphingosylphosphocholine + H2O = a sphingoid base + phosphocholine + H(+) [RHEA:45296]
  N-(hexadecanoyl)-sphing-4-enine-1-phosphocholine + H2O = N-hexadecanoylsphing-4-enine + phosphocholine + H(+) [RHEA:45644]
  N-(15Z-tetracosenoyl)sphing-4-enine-1-phosphocholine + H2O = N-(15Z-tetracosenoyl)-sphing-4-enine + phosphocholine + H(+) [RHEA:45320]
  N-(tetracosanoyl)-sphing-4-enine-1-phosphocholine + H2O = N-tetracosanoyl-sphing-4-enine + phosphocholine + H(+) [RHEA:45324]
Member: ceramidase (EC 3.5.1.23). Genes: ACER1 (A0A452DWI4), ACER3 (A0A452EC46), ACER2 (A0A452FRS4)
  an N-acylsphing-4-enine + H2O = sphing-4-enine + a fatty acid [RHEA:20856]
  N-(9Z-octadecenoyl)-sphing-4-enine + H2O = sphing-4-enine + (9Z)-octadecenoate [RHEA:41299]
  an N-acylsphinganine + H2O = sphinganine + a fatty acid [RHEA:33551]
Member: sphingosine N-acyltransferase (EC 2.3.1.24). Genes: CERS5 (A0A452E5N6), LOC102170388 (A0A452FBH3), CERS6 (A0A452G6G4)
  sphing-4-enine + a fatty acyl-CoA = an N-acylsphing-4-enine + CoA + H(+) [RHEA:23768]
  sphinganine + octadecanoyl-CoA = N-(octadecanoyl)-sphinganine + CoA + H(+) [RHEA:36547]
  hexacosanoyl-CoA + sphinganine = N-hexacosanoylsphinganine + CoA + H(+) [RHEA:33351]
  eicosanoyl-CoA + sphinganine = N-eicosanoylsphinganine + CoA + H(+) [RHEA:36555]
  tetracosanoyl-CoA + sphinganine = N-tetracosanoylsphinganine + CoA + H(+) [RHEA:33591]
  docosanoyl-CoA + sphinganine = N-docosanoylsphinganine + CoA + H(+) [RHEA:36535]
  sphing-4-enine + octadecanoyl-CoA = N-octadecanoylsphing-4-enine + CoA + H(+) [RHEA:36691]
Member: sphingosine N-acyltransferase (EC 2.3.1.24). Genes: CERS3 (A0A452G378)
  sphing-4-enine + a fatty acyl-CoA = an N-acylsphing-4-enine + CoA + H(+) [RHEA:23768]
  sphinganine + octadecanoyl-CoA = N-(octadecanoyl)-sphinganine + CoA + H(+) [RHEA:36547]
  hexacosanoyl-CoA + sphinganine = N-hexacosanoylsphinganine + CoA + H(+) [RHEA:33351]
  eicosanoyl-CoA + sphinganine = N-eicosanoylsphinganine + CoA + H(+) [RHEA:36555]
  docosanoyl-CoA + sphinganine = N-docosanoylsphinganine + CoA + H(+) [RHEA:36535]
  tetracosanoyl-CoA + sphinganine = N-tetracosanoylsphinganine + CoA + H(+) [RHEA:33591]
  sphing-4-enine + octadecanoyl-CoA = N-octadecanoylsphing-4-enine + CoA + H(+) [RHEA:36691]
Member. Genes: CERS1 (A0A452FI21)
  sphinganine + octadecanoyl-CoA = N-(octadecanoyl)-sphinganine + CoA + H(+) [RHEA:36547]
Member: sphingosine N-acyltransferase (EC 2.3.1.24). Genes: CERS4 (A0A452DS94), CERS2 (A0A452FTH2), CERS6 (A0A452G6A8)
  sphinganine + octadecanoyl-CoA = N-(octadecanoyl)-sphinganine + CoA + H(+) [RHEA:36547]
  sphing-4-enine + a fatty acyl-CoA = an N-acylsphing-4-enine + CoA + H(+) [RHEA:23768]
  hexacosanoyl-CoA + sphinganine = N-hexacosanoylsphinganine + CoA + H(+) [RHEA:33351]
  eicosanoyl-CoA + sphinganine = N-eicosanoylsphinganine + CoA + H(+) [RHEA:36555]
  tetracosanoyl-CoA + sphinganine = N-tetracosanoylsphinganine + CoA + H(+) [RHEA:33591]
  docosanoyl-CoA + sphinganine = N-docosanoylsphinganine + CoA + H(+) [RHEA:36535]
  sphing-4-enine + octadecanoyl-CoA = N-octadecanoylsphing-4-enine + CoA + H(+) [RHEA:36691]
Member: sphingosine N-acyltransferase (EC 2.3.1.24). Genes: CERS5 (A0A452E5M4), LOC102170388 (A0A452FBL6)
  sphinganine + octadecanoyl-CoA = N-(octadecanoyl)-sphinganine + CoA + H(+) [RHEA:36547]
  sphing-4-enine + a fatty acyl-CoA = an N-acylsphing-4-enine + CoA + H(+) [RHEA:23768]
  hexacosanoyl-CoA + sphinganine = N-hexacosanoylsphinganine + CoA + H(+) [RHEA:33351]
  eicosanoyl-CoA + sphinganine = N-eicosanoylsphinganine + CoA + H(+) [RHEA:36555]
  docosanoyl-CoA + sphinganine = N-docosanoylsphinganine + CoA + H(+) [RHEA:36535]
  tetracosanoyl-CoA + sphinganine = N-tetracosanoylsphinganine + CoA + H(+) [RHEA:33591]
  sphing-4-enine + octadecanoyl-CoA = N-octadecanoylsphing-4-enine + CoA + H(+) [RHEA:36691]
Other members. Genes: LOC102175036 (A0A452DR40), SPTSSA (A0A452DY98), SPTSSB (A0A452DYT3)

Pathway: sphingolipid metabolism (lipid metabolism) in Capra hircus.
